Organism: Pseudoteredinibacter isoporae. Proteins placed by automatic annotation (unreviewed entries).

Sub-pathway: L-histidine from 5-phospho-alpha-D-ribose 1-diphosphate
Step 1 of 9: ATP phosphoribosyltransferase (EC 2.4.2.17). Genes: hisG (HNR48_002741, A0A7X0JW93)
  1-(5-phospho-beta-D-ribosyl)-ATP + diphosphate = 5-phospho-alpha-D-ribose 1-diphosphate + ATP [RHEA:18473]
Step 2 of 9: phosphoribosyl-ATP diphosphatase (EC 3.6.1.31). Genes: hisE (HNR48_000122, A0A7X0MVH3)
  1-(5-phospho-beta-D-ribosyl)-ATP + H2O = 1-(5-phospho-beta-D-ribosyl)-5'-AMP + diphosphate + H(+) [RHEA:22828]
Step 3 of 9: phosphoribosyl-AMP cyclohydrolase (EC 3.5.4.19); phosphoribosyl-ATP diphosphatase (EC 3.6.1.31). Genes: hisI (HNR48_000121, A0A7X0MU31), hisI (HNR48_002527, A0A7X0MYN7)
  1-(5-phospho-beta-D-ribosyl)-5'-AMP + H2O = 1-(5-phospho-beta-D-ribosyl)-5-[(5-phospho-beta-D-ribosylamino)methylideneamino]imidazole-4-carboxamide [RHEA:20049]
  1-(5-phospho-beta-D-ribosyl)-ATP + H2O = 1-(5-phospho-beta-D-ribosyl)-5'-AMP + diphosphate + H(+) [RHEA:22828]
Step 4 of 9: 1-(5-phosphoribosyl)-5-[(5-phosphoribosylamino)methylideneamino]imidazole-4-carboxamide isomerase (EC 5.3.1.16). Genes: hisA (HNR48_000649, A0A7X0JS41)
  1-(5-phospho-beta-D-ribosyl)-5-[(5-phospho-beta-D-ribosylamino)methylideneamino]imidazole-4-carboxamide = 5-[(5-phospho-1-deoxy-D-ribulos-1-ylimino)methylamino]-1-(5-phospho-beta-D-ribosyl)imidazole-4-carboxamide [RHEA:15469]
Step 5 of 9: imidazole glycerol-phosphate synthase (EC 4.3.2.10). Genes: hisF (HNR48_000648, A0A7X0JQH5)
  5-[(5-phospho-1-deoxy-D-ribulos-1-ylimino)methylamino]-1-(5-phospho-beta-D-ribosyl)imidazole-4-carboxamide + L-glutamine = D-erythro-1-(imidazol-4-yl)glycerol 3-phosphate + 5-amino-1-(5-phospho-beta-D-ribosyl)imidazole-4-carboxamide + L-glutamate + H(+) [RHEA:24793]
Step 5 of 9: imidazole glycerol-phosphate synthase (EC 4.3.2.10); glutaminase (EC 3.5.1.2). Genes: hisH (HNR48_000650, A0A7X0JQL0)
  5-[(5-phospho-1-deoxy-D-ribulos-1-ylimino)methylamino]-1-(5-phospho-beta-D-ribosyl)imidazole-4-carboxamide + L-glutamine = D-erythro-1-(imidazol-4-yl)glycerol 3-phosphate + 5-amino-1-(5-phospho-beta-D-ribosyl)imidazole-4-carboxamide + L-glutamate + H(+) [RHEA:24793]
  L-glutamine + H2O = L-glutamate + NH4(+) [RHEA:15889]
Step 6 of 9: imidazoleglycerol-phosphate dehydratase (EC 4.2.1.19). Genes: hisB (HNR48_000651, A0A7X0JRN2)
  D-erythro-1-(imidazol-4-yl)glycerol 3-phosphate = 3-(imidazol-4-yl)-2-oxopropyl phosphate + H2O [RHEA:11040]
Step 7 of 9: histidinol-phosphate transaminase (EC 2.6.1.9). Genes: hisC (HNR48_002895, A0A7X0JW58)
  L-histidinol phosphate + 2-oxoglutarate = 3-(imidazol-4-yl)-2-oxopropyl phosphate + L-glutamate [RHEA:23744]
Step 9 of 9: histidinol dehydrogenase (EC 1.1.1.23). Genes: hisD (HNR48_002740, A0A7X0JUD2)
  L-histidinol + 2 NAD(+) + H2O = L-histidine + 2 NADH + 3 H(+) [RHEA:20641]

Not placed at a step:
Other members. Genes: hisZ (HNR48_000957, A0A7X0JRY1)

Pathway: L-histidine biosynthesis (amino-acid biosynthesis) in Pseudoteredinibacter isoporae.
